# Exopolysaccharide biosynthesis - Halosimplex pelagicum
KEGG pathway hpel00543
Organism: Halosimplex pelagicum (Prokaryotes > Archaea > Methanobacteriota > Halosimplex)
Projected from a reference pathway through KEGG orthologs, so not all of it need apply to this organism.
Class: Metabolism > Glycan biosynthesis and metabolism

Extracellular polysaccharides or exopolysaccharides (EPS) are diverse macromolecules synthesized by microorganisms and secreted into the surrounding environment. Major parts of biofilms for bacterial communities are formed by exopolysaccharides, such as colonic acid, alginate, Psl polysaccharide, poly-N-acetyl-glucosamine and vibrio polysaccharide. Other examples of EPSs include amylovoran and stewartan in plant-pathogenic bacteria, as well as industrially used xanthan.

Genes:
cysE (HZS54_21300): serine O-acetyltransferase [K00640; EC 2.3.1.30]
HZS54_06045: sugar transferase [K13656; EC 2.7.8.31]
